A KEGG organism pathway
Organism: Micrococcus sp. KBS0714 (Prokaryotes > Bacteria > Actinomycetota > Micrococcus)
Projected from a reference pathway through KEGG orthologs, so not all of it need apply to this organism.

Reaction sequence 1 (genes listed for only part of it)
1) GTP => Formamidopyrimidine nucleoside triphosphate. GTP + H2O <=> Formamidopyrimidine nucleoside triphosphate (R00428, EC 3.5.4.16). Catalysed by GTP cyclohydrolase IA: folE (B1A86_00000370).
2) Formamidopyrimidine nucleoside triphosphate => 2,5-Diaminopyrimidine nucleoside triphosphate. Formamidopyrimidine nucleoside triphosphate + H2O <=> 2,5-Diaminopyrimidine nucleoside triphosphate + Formate (R05046, EC 3.5.4.16). Catalysed by GTP cyclohydrolase IA: folE.
3) 2,5-Diaminopyrimidine nucleoside triphosphate <=> 2,5-Diamino-6-(5'-triphosphoryl-3',4'-trihydroxy-2'-oxopentyl)-amino-4-oxopyrimidine (R05048, EC 3.5.4.16). Catalysed by GTP cyclohydrolase IA: folE.
4) 2,5-Diamino-6-(5'-triphosphoryl-3',4'-trihydroxy-2'-oxopentyl)-amino-4-oxopyrimidine => 7,8-Dihydroneopterin 3'-triphosphate. 7,8-Dihydroneopterin 3'-triphosphate + H2O <=> 2,5-Diamino-6-(5'-triphosphoryl-3',4'-trihydroxy-2'-oxopentyl)-amino-4-oxopyrimidine (R04639, EC 3.5.4.16). Catalysed by GTP cyclohydrolase IA: folE.
5) 7,8-Dihydroneopterin 3'-triphosphate => Dihydroneopterin phosphate. Reaction R04638. No gene is listed for this step.
6) Dihydroneopterin phosphate => 7,8-Dihydroneopterin. Reaction R04621. No gene is listed for this step.
- Alternative to steps 5-6: 7,8-Dihydroneopterin 3'-triphosphate => 7,8-Dihydroneopterin. 7,8-Dihydroneopterin 3'-triphosphate + 3 H2O <=> 7,8-Dihydroneopterin + 3 Orthophosphate (R04620, EC 3.1.3.1). Catalysed by alkaline phosphatase D: B1A86_00009785, B1A86_00007885.
7) 7,8-Dihydroneopterin => 6-(Hydroxymethyl)-7,8-dihydropterin. 7,8-Dihydroneopterin <=> Glycolaldehyde + 6-(Hydroxymethyl)-7,8-dihydropterin (R03504, EC 4.1.2.25). Catalysed by 7,8-dihydroneopterin aldolase/epimerase/oxygenase: folB (B1A86_00000380).
8) 6-(Hydroxymethyl)-7,8-dihydropterin => 6-Hydroxymethyl-7,8-dihydropterin diphosphate. ATP + 6-(Hydroxymethyl)-7,8-dihydropterin <=> AMP + 6-Hydroxymethyl-7,8-dihydropterin diphosphate (R03503, EC 2.7.6.3). Catalysed by 2-amino-4-hydroxy-6-hydroxymethyldihydropteridine diphosphokinase: folK (B1A86_00000385).
9) From the product of step 7: 6-(Hydroxymethyl)-7,8-dihydropterin => Dihydropteroate. 6-(Hydroxymethyl)-7,8-dihydropterin + 4-Aminobenzoate <=> Dihydropteroate + H2O (R03066, EC 2.5.1.15). Catalysed by dihydropteroate synthase: folP (B1A86_00007375), folP (B1A86_00000375).
10) From the product of step 8: 6-Hydroxymethyl-7,8-dihydropterin diphosphate => Dihydropteroate. 6-Hydroxymethyl-7,8-dihydropterin diphosphate + 4-Aminobenzoate <=> Diphosphate + Dihydropteroate (R03067, EC 2.5.1.15). Catalysed by dihydropteroate synthase: folP.
11) Dihydropteroate => Dihydrofolate. ATP + Dihydropteroate + L-Glutamate <=> ADP + Orthophosphate + Dihydrofolate (R02237, EC 6.3.2.12, 6.3.2.17). Catalysed by dihydrofolate synthase / folylpolyglutamate synthase: B1A86_00004970.
12) Dihydrofolate <=> Tetrahydrofolate. Tetrahydrofolate + NAD+ <=> Dihydrofolate + NADH + H+ (R00936, EC 1.5.1.3). Catalysed by dihydrofolate reductase: B1A86_00008720. Alternatively: Tetrahydrofolate + NADP+ <=> Dihydrofolate + NADPH + H+ (R00939, EC 1.5.1.3). Catalysed by dihydrofolate reductase: B1A86_00008720.

Further reactions
- GTP => 2,5-Diamino-6-(5-phospho-D-ribosylamino)pyrimidin-4(3H)-one. GTP + 4 H2O <=> Formate + 2,5-Diamino-6-(5-phospho-D-ribosylamino)pyrimidin-4(3H)-one + 2 Orthophosphate (R00425, EC 3.5.4.25). Catalysed by 3,4-dihydroxy 2-butanone 4-phosphate synthase / GTP cyclohydrolase II: B1A86_00005315.
- 7,8-Dihydroneopterin => 7,8-Dihydroxanthopterin. 7,8-Dihydroneopterin + Oxygen <=> 7,8-Dihydroxanthopterin + Formate + Glycolaldehyde (R11037, EC 1.13.11.81). Catalysed by 7,8-dihydroneopterin aldolase/epimerase/oxygenase: folB.
- 7,8-Dihydroneopterin <=> 7,8-Dihydromonapterin (R11073, EC 5.1.99.8). Catalysed by 7,8-dihydroneopterin aldolase/epimerase/oxygenase: folB.
- Dihydrofolate <=> Folate. Dihydrofolate + NAD+ <=> Folate + NADH + H+ (R02235, EC 1.5.1.3). Catalysed by dihydrofolate reductase: B1A86_00008720.
- Folate => Tetrahydrofolate. Tetrahydrofolate + 2 NAD+ <=> Folate + 2 NADH + 2 H+ (R00937, EC 1.5.1.3). Catalysed by dihydrofolate reductase: B1A86_00008720.
- Tetrahydrofolate <=> THF-L-glutamate. ATP + Tetrahydrofolate + L-Glutamate <=> ADP + Orthophosphate + THF-L-glutamate (R00942, EC 6.3.2.17). Catalysed by dihydrofolate synthase / folylpolyglutamate synthase: B1A86_00004970.
- Folate => Tetrahydrofolate. Tetrahydrofolate + 2 NADP+ <=> Folate + 2 NADPH + 2 H+ (R00940, EC 1.5.1.3). Catalysed by dihydrofolate reductase: B1A86_00008720.
- Dihydrofolate <=> Folate. Dihydrofolate + NADP+ <=> Folate + NADPH + H+ (R02236, EC 1.5.1.3). Catalysed by dihydrofolate reductase: B1A86_00008720.
- 7,8-Dihydrobiopterin => Tetrahydrobiopterin. Tetrahydrobiopterin + NADP+ <=> 7,8-Dihydrobiopterin + NADPH + H+ (R11765, EC 1.5.1.3). Catalysed by dihydrofolate reductase: B1A86_00008720.
- Chorismate => 4-Amino-4-deoxychorismate. Chorismate + L-Glutamine <=> 4-Amino-4-deoxychorismate + L-Glutamate (R01716, EC 2.6.1.85). Catalysed by para-aminobenzoate synthetase component II: B1A86_00000085; para-aminobenzoate synthetase: B1A86_00002885.
- 4-Amino-4-deoxychorismate => 4-Aminobenzoate. 4-Amino-4-deoxychorismate <=> 4-Aminobenzoate + Pyruvate (R05553, EC 4.1.3.38). Catalysed by 4-amino-4-deoxychorismate lyase: B1A86_00009380.
- THF-polyglutamate <=> THF-polyglutamate. ATP + THF-polyglutamate(n) + L-Glutamate <=> ADP + Orthophosphate + THF-polyglutamate(n+1) (R04241, EC 6.3.2.17). Catalysed by dihydrofolate synthase / folylpolyglutamate synthase: B1A86_00004970.

This pathway is Folate biosynthesis - Micrococcus sp. KBS0714.
KEGG pathway mick00790
Class: Metabolism > Metabolism of cofactors and vitamins

Modules complete in this genome
- Tetrahydrofolate biosynthesis, GTP => THF (M00126)
